Transport, extracellular in Solemya velum gill symbiont WH
Subsystem of EMBL GEMs Solemya velum gill symbiont WH, a genome-scale metabolic model of Solemya velum gill symbiont WH. It holds 20 reactions and 12 genes.
The model file names no subsystems; reactions are grouped by the subsystem or pathway that their identifiers have in BiGG, VMH, KEGG or MetaCyc, so a group may be only a fragment of its pathway.

reaction | equation | compartment | EC | gene rule | PMID
4 aminobutyrate reversible transport in via proton symport | 4-Aminobutanoate [extracellular space] + H+ [extracellular space] <=> 4-Aminobutanoate [cytosol] + H+ [cytosol] | several | - | - | -
Acetoacetate transport via proton symport | Acetoacetate [extracellular space] + H+ [extracellular space] <=> Acetoacetate [cytosol] + H+ [cytosol] | several | - | - | -
Acetaldehyde reversible transport | Acetaldehyde [extracellular space] <=> Acetaldehyde [cytosol] | several | - | none (spontaneous) | -
Butyrate transport via proton symport, reversible | Butyrate (n-C4:0) [extracellular space] + H+ [extracellular space] <=> Butyrate (n-C4:0) [cytosol] + H+ [cytosol] | several | - | - | -
Benzoate transport (diffusion) | Benzoate [extracellular space] <=> Benzoate [cytosol] | several | - | none (spontaneous) | -
CO2 transporter via diffusion | CO2 [extracellular space] <=> CO2 [cytosol] | several | - | none (spontaneous) | -
D lactate transport via proton symport | H+ [extracellular space] + D-Lactate [extracellular space] <=> H+ [cytosol] + D-Lactate [cytosol] | several | - | - | -
Ethanolamine transport via diffusion  extracellular | Ethanolamine [extracellular space] <=> Ethanolamine [cytosol] | several | - | - | -
H2O transport via diffusion | H2O [extracellular space] <=> H2O [cytosol] | several | - | none (spontaneous) | -
H2St | Hydrogen sulfide [extracellular space] <=> Hydrogen sulfide [cytosol] | several | - | none (spontaneous) | -
Potassium reversible transport  via proton symport | H+ [extracellular space] + Potassium [extracellular space] => H+ [cytosol] + Potassium [cytosol] | several | - | BOW06_RS01330 [WP_043118150_1] or WP_043118349.1 | -
Methanol diffusion | Methanol [extracellular space] <=> Methanol [cytosol] | several | - | - | -
Nicotinic acid transport | Nicotinate [extracellular space] => Nicotinate [cytosol] | several | - | - | -
Sodium proton antiporter  HNA is 11 | Sodium [cytosol] + H+ [extracellular space] => H+ [cytosol] + Sodium [extracellular space] | several | - | WP_043115489.1 or BOW06_RS05295 [WP_043115491_1] or WP_043115493.1 or BOW06_RS05315 [WP_043115496_1] or BOW06_RS05320 [WP_043115497_1] or WP_078453252.1 | -
Ammonia reversible transport | Ammonium [extracellular space] <=> Ammonium [cytosol] | several | - | BOW06_RS02000 [WP_043116424_1] (can also be spontaneous) | -
NO transport (diffusion) | Nitric oxide [extracellular space] <=> Nitric oxide [cytosol] | several | - | - | -
O2 transport  diffusion | O2 [extracellular space] <=> O2 [cytosol] | several | - | none (spontaneous) | -
Phosphate reversible transport via symport | H+ [extracellular space] + Phosphate [extracellular space] <=> H+ [cytosol] + Phosphate [cytosol] | several | - | BOW06_RS08215 [WP_043117351_1] | -
SO4t4 2 | 2 Sodium [extracellular space] + Sulfate [extracellular space] => 2 Sodium [cytosol] + Sulfate [cytosol] | several | - | WP_043116379.1 | -
Spermidine transport out via proton antiport | Spermidine [cytosol] + H+ [extracellular space] => H+ [cytosol] + Spermidine [extracellular space] | several | - | BOW06_RS12680 [WP_043116929_1] | -